L-histidine degradation into L-glutamate in Paracoccus zhejiangensis

Class: Amino-acid degradation. Proteins placed by automatic annotation (unreviewed entries).

Sub-pathway: N-formimidoyl-L-glutamate from L-histidine
Step 1 of 3: histidine ammonia-lyase (EC 4.3.1.3). Genes: hutH (CX676_06570, A0A2H5EX36)
  L-histidine = trans-urocanate + NH4(+) [RHEA:21232]
Step 2 of 3: urocanate hydratase (EC 4.2.1.49). Genes: hutU (CX676_06560, A0A2H5EX64)
  4-imidazolone-5-propanoate = trans-urocanate + H2O [RHEA:13101]
Step 3 of 3: imidazolonepropionase (EC 3.5.2.7). Genes: hutI (CX676_06575, A0A2H5EX31)
  4-imidazolone-5-propanoate + H2O = N-formimidoyl-L-glutamate [RHEA:23660]
